Organism: Catellatospora citrea. Proteins placed by automatic annotation (unreviewed entries).

Other members. Genes: pafA (Cci01nite_68720, A0A8J3KQY1)

Pathway: protein pupylation (protein modification) in Catellatospora citrea.
